Organism: Psilopogon haemacephalus. Proteins placed by automatic annotation (unreviewed entries).

Sub-pathway: (S)-lactate from pyruvate
Step 1 of 1: L-lactate dehydrogenase (EC 1.1.1.27). Genes: Ldha (PSIHAE_R13276, A0A7K9C2Z4), Ldhb (PSIHAE_R01524, A0A7K9C862)
  (S)-lactate + NAD(+) = pyruvate + NADH + H(+) [RHEA:23444]

Pathway: pyruvate fermentation to lactate (fermentation) in Psilopogon haemacephalus.
